# Fatty acid biosynthesis - Salvelinus fontinalis (brook trout)
KEGG pathway sfon00061
Organism: Salvelinus fontinalis (brook trout) (Eukaryotes > Animals > Fishes > other Teleostei)
Projected from a reference pathway through KEGG orthologs, so not all of it need apply to this organism.
Class: Metabolism > Lipid metabolism

[Fatty acid biosynthesis, elongation (module M00083, complete in this genome)]
Step 1: Acetyl-[acyl-carrier protein] + Malonyl-[acyl-carrier protein] => Acetoacetyl-[acp]. Acetyl-[acyl-carrier protein] + Malonyl-[acyl-carrier protein] <=> Acetoacetyl-[acp] + CO2 + Acyl-carrier protein (R04355, EC 2.3.1.179, 2.3.1.85). Catalysed by fatty acid synthase, animal type: 129828887, 129862299; 3-oxoacyl-[acyl-carrier-protein] synthase II: oxsm (129820065).
Step 2: Acetoacetyl-[acp] <=> (3R)-3-Hydroxybutanoyl-[acyl-carrier protein]. (3R)-3-Hydroxybutanoyl-[acyl-carrier protein] + NADP+ <=> Acetoacetyl-[acp] + NADPH + H+ (R04533, EC 2.3.1.85, 1.1.1.-). Catalysed by fatty acid synthase, animal type: 129828887, 129862299; carbonyl reductase 4 / 3-oxoacyl-[acyl-carrier protein] reductase beta subunit: 129855373.
Step 3: (3R)-3-Hydroxybutanoyl-[acyl-carrier protein] <=> But-2-enoyl-[acyl-carrier protein]. (3R)-3-Hydroxybutanoyl-[acyl-carrier protein] <=> But-2-enoyl-[acyl-carrier protein] + H2O (R04428, EC 2.3.1.85, 4.2.1.-). Catalysed by fatty acid synthase, animal type: 129828887, 129862299; 3-hydroxyacyl-thioester dehydratase, animal type: 129815820.
Step 4: But-2-enoyl-[acyl-carrier protein] <=> Butyryl-[acp]. Butyryl-[acp] + NADP+ <=> But-2-enoyl-[acyl-carrier protein] + NADPH + H+ (R04430, EC 2.3.1.85, 1.3.1.-). Catalysed by fatty acid synthase, animal type: 129828887, 129862299; mitochondrial enoyl-[acyl-carrier protein] reductase / trans-2-enoyl-CoA reductase: 129825039, mecr (129857733).
Step 5: Butyryl-[acp] + Malonyl-[acyl-carrier protein] => 3-Oxohexanoyl-[acp]. Butyryl-[acp] + Malonyl-[acyl-carrier protein] <=> 3-Oxohexanoyl-[acp] + CO2 + Acyl-carrier protein (R04952, EC 2.3.1.179, 2.3.1.85). Catalysed by fatty acid synthase, animal type: 129828887, 129862299; 3-oxoacyl-[acyl-carrier-protein] synthase II: oxsm.
Step 6: 3-Oxohexanoyl-[acp] <=> (3R)-3-Hydroxyhexanoyl-[acyl-carrier protein]. (3R)-3-Hydroxyhexanoyl-[acyl-carrier protein] + NADP+ <=> 3-Oxohexanoyl-[acp] + NADPH + H+ (R04953, EC 2.3.1.85, 1.1.1.-). Catalysed by fatty acid synthase, animal type: 129828887, 129862299; carbonyl reductase 4 / 3-oxoacyl-[acyl-carrier protein] reductase beta subunit: 129855373.
Step 7: (3R)-3-Hydroxyhexanoyl-[acyl-carrier protein] <=> trans-Hex-2-enoyl-[acp]. (3R)-3-Hydroxyhexanoyl-[acyl-carrier protein] <=> trans-Hex-2-enoyl-[acp] + H2O (R04954, EC 2.3.1.85, 4.2.1.-). Catalysed by fatty acid synthase, animal type: 129828887, 129862299; 3-hydroxyacyl-thioester dehydratase, animal type: 129815820.
Step 8: trans-Hex-2-enoyl-[acp] <=> Hexanoyl-[acp]. Hexanoyl-[acp] + NADP+ <=> trans-Hex-2-enoyl-[acp] + NADPH + H+ (R04956, EC 2.3.1.85, 1.3.1.-). Catalysed by fatty acid synthase, animal type: 129828887, 129862299; mitochondrial enoyl-[acyl-carrier protein] reductase / trans-2-enoyl-CoA reductase: 129825039, mecr.
Step 9: Hexanoyl-[acp] + Malonyl-[acyl-carrier protein] => 3-Oxooctanoyl-[acp]. Hexanoyl-[acp] + Malonyl-[acyl-carrier protein] <=> 3-Oxooctanoyl-[acp] + CO2 + Acyl-carrier protein (R04957, EC 2.3.1.179, 2.3.1.85). Catalysed by fatty acid synthase, animal type: 129828887, 129862299; 3-oxoacyl-[acyl-carrier-protein] synthase II: oxsm.
Step 10: 3-Oxooctanoyl-[acp] <=> (3R)-3-Hydroxyoctanoyl-[acyl-carrier protein]. (3R)-3-Hydroxyoctanoyl-[acyl-carrier protein] + NADP+ <=> 3-Oxooctanoyl-[acp] + NADPH + H+ (R04536, EC 2.3.1.85, 1.1.1.-). Catalysed by fatty acid synthase, animal type: 129828887, 129862299; carbonyl reductase 4 / 3-oxoacyl-[acyl-carrier protein] reductase beta subunit: 129855373.
Step 11: (3R)-3-Hydroxyoctanoyl-[acyl-carrier protein] <=> trans-Oct-2-enoyl-[acp]. (3R)-3-Hydroxyoctanoyl-[acyl-carrier protein] <=> trans-Oct-2-enoyl-[acp] + H2O (R04537, EC 2.3.1.85, 4.2.1.-). Catalysed by fatty acid synthase, animal type: 129828887, 129862299; 3-hydroxyacyl-thioester dehydratase, animal type: 129815820.
Step 12: trans-Oct-2-enoyl-[acp] <=> Octanoyl-[acp]. Octanoyl-[acp] + NADP+ <=> trans-Oct-2-enoyl-[acp] + NADPH + H+ (R04959, EC 2.3.1.85, 1.3.1.-). Catalysed by fatty acid synthase, animal type: 129828887, 129862299; mitochondrial enoyl-[acyl-carrier protein] reductase / trans-2-enoyl-CoA reductase: 129825039, mecr.
Step 13: Octanoyl-[acp] + Malonyl-[acyl-carrier protein] => 3-Oxodecanoyl-[acp]. Octanoyl-[acp] + Malonyl-[acyl-carrier protein] <=> 3-Oxodecanoyl-[acp] + CO2 + Acyl-carrier protein (R04960, EC 2.3.1.179, 2.3.1.85). Catalysed by fatty acid synthase, animal type: 129828887, 129862299; 3-oxoacyl-[acyl-carrier-protein] synthase II: oxsm.
Step 14: 3-Oxodecanoyl-[acp] <=> (3R)-3-Hydroxydecanoyl-[acyl-carrier protein]. (3R)-3-Hydroxydecanoyl-[acyl-carrier protein] + NADP+ <=> 3-Oxodecanoyl-[acp] + NADPH (R04534, EC 2.3.1.85, 1.1.1.-). Catalysed by fatty acid synthase, animal type: 129828887, 129862299; carbonyl reductase 4 / 3-oxoacyl-[acyl-carrier protein] reductase beta subunit: 129855373.
Step 15: (3R)-3-Hydroxydecanoyl-[acyl-carrier protein] <=> trans-Dec-2-enoyl-[acp]. (3R)-3-Hydroxydecanoyl-[acyl-carrier protein] <=> trans-Dec-2-enoyl-[acp] + H2O (R04535, EC 2.3.1.85, 4.2.1.-). Catalysed by fatty acid synthase, animal type: 129828887, 129862299; 3-hydroxyacyl-thioester dehydratase, animal type: 129815820.
Step 16: trans-Dec-2-enoyl-[acp] <=> Decanoyl-[acp]. Decanoyl-[acp] + NADP+ <=> trans-Dec-2-enoyl-[acp] + NADPH + H+ (R04962, EC 2.3.1.85, 1.3.1.-). Catalysed by fatty acid synthase, animal type: 129828887, 129862299; mitochondrial enoyl-[acyl-carrier protein] reductase / trans-2-enoyl-CoA reductase: 129825039, mecr.
Step 17: Decanoyl-[acp] + Malonyl-[acyl-carrier protein] => 3-Oxododecanoyl-[acp]. Decanoyl-[acp] + Malonyl-[acyl-carrier protein] <=> 3-Oxododecanoyl-[acp] + CO2 + Acyl-carrier protein (R04963, EC 2.3.1.179, 2.3.1.85). Catalysed by fatty acid synthase, animal type: 129828887, 129862299; 3-oxoacyl-[acyl-carrier-protein] synthase II: oxsm.
Step 18: 3-Oxododecanoyl-[acp] <=> (3R)-3-Hydroxydodecanoyl-[acyl-carrier protein]. (3R)-3-Hydroxydodecanoyl-[acyl-carrier protein] + NADP+ <=> 3-Oxododecanoyl-[acp] + NADPH + H+ (R04964, EC 2.3.1.85, 1.1.1.-). Catalysed by fatty acid synthase, animal type: 129828887, 129862299; carbonyl reductase 4 / 3-oxoacyl-[acyl-carrier protein] reductase beta subunit: 129855373.
Step 19: (3R)-3-Hydroxydodecanoyl-[acyl-carrier protein] <=> trans-Dodec-2-enoyl-[acp]. (3R)-3-Hydroxydodecanoyl-[acyl-carrier protein] <=> trans-Dodec-2-enoyl-[acp] + H2O (R04965, EC 2.3.1.85, 4.2.1.-). Catalysed by fatty acid synthase, animal type: 129828887, 129862299; 3-hydroxyacyl-thioester dehydratase, animal type: 129815820.
Step 20: trans-Dodec-2-enoyl-[acp] <=> Dodecanoyl-[acyl-carrier protein]. Dodecanoyl-[acyl-carrier protein] + NADP+ <=> trans-Dodec-2-enoyl-[acp] + NADPH + H+ (R04725, EC 2.3.1.85, 1.3.1.-). Catalysed by fatty acid synthase, animal type: 129828887, 129862299; mitochondrial enoyl-[acyl-carrier protein] reductase / trans-2-enoyl-CoA reductase: 129825039, mecr.
Step 21: Dodecanoyl-[acyl-carrier protein] + Malonyl-[acyl-carrier protein] => 3-Oxotetradecanoyl-[acp]. Dodecanoyl-[acyl-carrier protein] + Malonyl-[acyl-carrier protein] <=> 3-Oxotetradecanoyl-[acp] + CO2 + Acyl-carrier protein (R04726, EC 2.3.1.179, 2.3.1.85). Catalysed by fatty acid synthase, animal type: 129828887, 129862299; 3-oxoacyl-[acyl-carrier-protein] synthase II: oxsm.
Step 22: 3-Oxotetradecanoyl-[acp] <=> (3R)-3-Hydroxytetradecanoyl-[acyl-carrier protein]. (3R)-3-Hydroxytetradecanoyl-[acyl-carrier protein] + NADP+ <=> 3-Oxotetradecanoyl-[acp] + NADPH + H+ (R04566, EC 2.3.1.85, 1.1.1.-). Catalysed by fatty acid synthase, animal type: 129828887, 129862299; carbonyl reductase 4 / 3-oxoacyl-[acyl-carrier protein] reductase beta subunit: 129855373.
Step 23: (3R)-3-Hydroxytetradecanoyl-[acyl-carrier protein] <=> trans-Tetradec-2-enoyl-[acp]. (3R)-3-Hydroxytetradecanoyl-[acyl-carrier protein] <=> trans-Tetradec-2-enoyl-[acp] + H2O (R04568, EC 2.3.1.85, 4.2.1.-). Catalysed by fatty acid synthase, animal type: 129828887, 129862299; 3-hydroxyacyl-thioester dehydratase, animal type: 129815820.
Step 24: trans-Tetradec-2-enoyl-[acp] <=> Tetradecanoyl-[acp]. Tetradecanoyl-[acp] + NADP+ <=> trans-Tetradec-2-enoyl-[acp] + NADPH + H+ (R04967, EC 2.3.1.85, 1.3.1.-). Catalysed by fatty acid synthase, animal type: 129828887, 129862299; mitochondrial enoyl-[acyl-carrier protein] reductase / trans-2-enoyl-CoA reductase: 129825039, mecr.
Step 25: Tetradecanoyl-[acp] + Malonyl-[acyl-carrier protein] => 3-Oxohexadecanoyl-[acp]. Tetradecanoyl-[acp] + Malonyl-[acyl-carrier protein] <=> 3-Oxohexadecanoyl-[acp] + CO2 + Acyl-carrier protein (R04968, EC 2.3.1.179, 2.3.1.85). Catalysed by fatty acid synthase, animal type: 129828887, 129862299; 3-oxoacyl-[acyl-carrier-protein] synthase II: oxsm.
Step 26: 3-Oxohexadecanoyl-[acp] <=> (3R)-3-Hydroxypalmitoyl-[acyl-carrier protein]. (3R)-3-Hydroxypalmitoyl-[acyl-carrier protein] + NADP+ <=> 3-Oxohexadecanoyl-[acp] + NADPH + H+ (R04543, EC 2.3.1.85, 1.1.1.-). Catalysed by fatty acid synthase, animal type: 129828887, 129862299; carbonyl reductase 4 / 3-oxoacyl-[acyl-carrier protein] reductase beta subunit: 129855373.
Step 27: (3R)-3-Hydroxypalmitoyl-[acyl-carrier protein] <=> trans-Hexadec-2-enoyl-[acp]. (3R)-3-Hydroxypalmitoyl-[acyl-carrier protein] <=> trans-Hexadec-2-enoyl-[acp] + H2O (R04544, EC 2.3.1.85, 4.2.1.-). Catalysed by fatty acid synthase, animal type: 129828887, 129862299; 3-hydroxyacyl-thioester dehydratase, animal type: 129815820.
Step 28: trans-Hexadec-2-enoyl-[acp] <=> Hexadecanoyl-[acp]. Hexadecanoyl-[acp] + NADP+ <=> trans-Hexadec-2-enoyl-[acp] + NADPH + H+ (R04970, EC 2.3.1.85, 1.3.1.-). Catalysed by fatty acid synthase, animal type: 129828887, 129862299; mitochondrial enoyl-[acyl-carrier protein] reductase / trans-2-enoyl-CoA reductase: 129825039, mecr.

[Fatty acid biosynthesis, initiation (module M00082, complete in this genome)]
Step 1: Acetyl-CoA <=> Malonyl-CoA. ATP + Acetyl-CoA + HCO3- <=> ADP + Orthophosphate + Malonyl-CoA (R00742, EC 6.4.1.2). Catalysed by acetyl-CoA carboxylase / biotin carboxylase 2: acacb (129826006), 129853175; acetyl-CoA carboxylase / biotin carboxylase 1: acaca (129815326), 129868818.
Step 2: Malonyl-CoA => Malonyl-[acyl-carrier protein]. Malonyl-CoA + Acyl-carrier protein <=> CoA + Malonyl-[acyl-carrier protein] (R01626, EC 2.3.1.39, 2.3.1.85). Catalysed by [acyl-carrier-protein] S-malonyltransferase: mcat (129865131); fatty acid synthase, animal type: 129828887, 129862299.
Step 3: From the substrate of step 1: Acetyl-CoA => Acetyl-[acyl-carrier protein]. Acetyl-CoA + Acyl-carrier protein <=> CoA + Acetyl-[acyl-carrier protein] (R01624, EC 2.3.1.85). Catalysed by fatty acid synthase, animal type: 129828887, 129862299.
Step 4: Acetyl-[acyl-carrier protein] + Malonyl-[acyl-carrier protein] => Acetoacetyl-[acp]. Reaction R04355 (129828887, 129862299, oxsm), as in step 1 of module M00083.

[Further reactions]
* Hexadecanoic acid => Palmitoyl-CoA. ATP + Hexadecanoic acid + CoA <=> AMP + Palmitoyl-CoA + Diphosphate (R01280, EC 6.2.1.3). Catalysed by long-chain-fatty-acid---CoA ligase: 129814179, 129816538, 129820953, 129823654, 129826285, 129827574, 129831809, 129841021, 129853546, acsl5 (129854994), acsl1a (129855752), 129858685, 129868200, 129868528; long-chain-fatty-acid---CoA ligase: 129810633, 129826085, 129853269, 129855579.
* Acyl-[acyl-carrier protein] + Malonyl-[acyl-carrier protein] => 3-Oxoacyl-[acyl-carrier protein]. Acyl-[acyl-carrier protein] + Malonyl-[acyl-carrier protein] <=> 3-Oxoacyl-[acyl-carrier protein] + CO2 + Acyl-carrier protein (R02768, EC 2.3.1.179). Catalysed by 3-oxoacyl-[acyl-carrier-protein] synthase II: oxsm.
* 3-Oxoacyl-[acyl-carrier protein] <=> (3R)-3-Hydroxyacyl-[acyl-carrier protein]. (3R)-3-Hydroxyacyl-[acyl-carrier protein] + NADP+ <=> 3-Oxoacyl-[acyl-carrier protein] + NADPH + H+ (R02767, EC 1.1.1.-). Catalysed by carbonyl reductase 4 / 3-oxoacyl-[acyl-carrier protein] reductase beta subunit: 129855373.
* (3R)-3-Hydroxyacyl-[acyl-carrier protein] <=> trans-2,3-Dehydroacyl-[acyl-carrier protein]. (3R)-3-Hydroxyacyl-[acyl-carrier protein] <=> trans-2,3-Dehydroacyl-[acyl-carrier protein] + H2O (R10208, EC 4.2.1.-). Catalysed by 3-hydroxyacyl-thioester dehydratase, animal type: 129815820.
* trans-2,3-Dehydroacyl-[acyl-carrier protein] <=> Acyl-[acyl-carrier protein]. Acyl-[acyl-carrier protein] + NADP+ <=> trans-2,3-Dehydroacyl-[acyl-carrier protein] + NADPH + H+ (R01404, EC 1.3.1.-). Catalysed by fatty acid synthase, animal type: 129828887, 129862299; mitochondrial enoyl-[acyl-carrier protein] reductase / trans-2-enoyl-CoA reductase: 129825039, mecr.
* Hexadecanoyl-[acp] + Malonyl-[acyl-carrier protein] => 3-Oxostearoyl-[acp]. Hexadecanoyl-[acp] + Malonyl-[acyl-carrier protein] <=> 3-Oxostearoyl-[acp] + Acyl-carrier protein + CO2 (R07762, EC 2.3.1.179). Catalysed by 3-oxoacyl-[acyl-carrier-protein] synthase II: oxsm.
* Octanoyl-[acp] => Octanoic acid. Octanoyl-[acp] + H2O <=> Acyl-carrier protein + Octanoic acid (R08157, EC 3.1.2.21). Catalysed by medium-chain acyl-[acyl-carrier-protein] hydrolase: olah (129819599).
* Decanoyl-[acp] => Decanoic acid. Decanoyl-[acp] + H2O <=> Acyl-carrier protein + Decanoic acid (R08158, EC 3.1.2.21). Catalysed by medium-chain acyl-[acyl-carrier-protein] hydrolase: olah.
* Dodecanoyl-[acyl-carrier protein] => Dodecanoic acid. Dodecanoyl-[acyl-carrier protein] + H2O <=> Acyl-carrier protein + Dodecanoic acid (R04014, EC 3.1.2.21). Catalysed by medium-chain acyl-[acyl-carrier-protein] hydrolase: olah.
* Tetradecanoyl-[acp] => Tetradecanoic acid. Tetradecanoyl-[acp] + H2O <=> Acyl-carrier protein + Tetradecanoic acid (R08159, EC 3.1.2.14). Catalysed by fatty acid synthase, animal type: 129828887, 129862299.
* Hexadecanoyl-[acp] => Hexadecanoic acid. Hexadecanoyl-[acp] + H2O <=> Acyl-carrier protein + Hexadecanoic acid (R01706, EC 2.3.1.85). Catalysed by fatty acid synthase, animal type: 129828887, 129862299.
* Malonyl-CoA + Acetyl-CoA => Long-chain fatty acid. Acetyl-CoA + n Malonyl-CoA + 2n NADPH + 2n H+ <=> Long-chain fatty acid + n CO2 + 2n NADP+ + (n+1) CoA + n H2O (R05188, EC 2.3.1.85). Catalysed by fatty acid synthase, animal type: 129828887, 129862299.
* Long-chain fatty acid => Long-chain acyl-CoA. ATP + Long-chain fatty acid + CoA <=> AMP + Diphosphate + Long-chain acyl-CoA (R00390, EC 6.2.1.3). Catalysed by long-chain-fatty-acid---CoA ligase: 129814179, 129816538, 129820953, 129823654, 129826285, 129827574, 129831809, 129841021, 129853546, acsl5, acsl1a, 129858685, 129868200, 129868528; long-chain-fatty-acid---CoA ligase: 129810633, 129826085, 129853269, 129855579.
* Malonate => Malonyl-CoA. ATP + Malonate + CoA <=> AMP + Diphosphate + Malonyl-CoA (R12300, EC 6.2.1.76, 6.2.1.-). Catalysed by malonyl-CoA/methylmalonyl-CoA synthetase: 129834381.
* Long-chain acyl-[acyl-carrier protein] => Long-chain fatty acid. Long-chain acyl-[acyl-carrier protein] + H2O <=> Acyl-carrier protein + Long-chain fatty acid (R12329, EC 3.1.2.21). Catalysed by medium-chain acyl-[acyl-carrier-protein] hydrolase: olah.

[Other genes on the map]
* hsd17b8 (129831231): (RefSeq) estradiol 17-beta-dehydrogenase 8 [K13370; EC 1.1.1.62, 1.1.1.239]

[Modules complete in this genome]
* beta-Oxidation, acyl-CoA synthesis (M00086)
* Fatty acid biosynthesis, initiation (M00082)
* Fatty acid biosynthesis, elongation (M00083)
* Fatty acid biosynthesis in mitochondria, animals (M00873)
